One subsystem of EMBL GEMs Soonwooa buanensis DSM 22323, a genome-scale metabolic model of Soonwooa buanensis DSM 22323: 3 reactions and 5 genes.
The model file names no subsystems; reactions are grouped by the subsystem or pathway that their identifiers have in BiGG, VMH, KEGG or MetaCyc, so a group may be only a fragment of its pathway.

- Butanoyl-CoA ⇌ Isobutyryl-CoA in the cytosol. Isobutyryl-CoA mutase (EC 5.4.99.13), no gene assigned.
- Acetoacetate + Succinyl-CoA → Acetoacetyl-CoA + Succinate in the cytosol. 3-oxoacid CoA-transferase (Succinyl-CoA: acetoacetate) (EC 2.8.3.5), encoded by WP_079668331.1 or (WP_079668010.1 and WP_079668331.1).
- Menaquinone 8 [cytosol] + Succinate [cytosol] + 2 H+ [periplasm] → Fumarate [cytosol] + 2 H+ [cytosol] + Menaquinol 8 [cytosol]. Fumarate reductase / succinate dehydrogenase (irreversible) (periplasmic, membrane potential dissipating), encoded by WP_079668140.1 and WP_079668141.1 and WP_079668142.1.

Genes: WP_079668140.1, WP_079668141.1, WP_079668142.1, WP_079668331.1, WP_079668010.1

Subsystem: Central Metabolism